Galactose metabolism in Pseudomonas putida

Class: Carbohydrate metabolism. Proteins placed by automatic annotation (unreviewed entries).

Member: UDP-glucose 4-epimerase (EC 5.1.3.2). Genes: KF715C_ch28800 (A0A1L7NDD1)
  UDP-alpha-D-glucose = UDP-alpha-D-galactose [RHEA:22168]
